Organism: Zea mays
Source: MapMan bin assignment (PLAZA 5.0)

Genes assigned to this bin (2):
- LOC100193712 (uncharacterized LOC100193712)
- LOC100284902 (3-isopropylmalate dehydratase large subunit 2)

MapMan bin: Amino acid metabolism > biosynthesis > pyruvate family > pyruvate-derived amino acids > leucine > isopropylmalate isomerase heterodimer > large subunit
Identifier: 4.1.3.2.5.2.1
Parent bin: Amino acid metabolism > biosynthesis > pyruvate family > pyruvate-derived amino acids > leucine > isopropylmalate isomerase heterodimer
